Purine nucleoside salvage in Nocardioides panzhihuensis

Class: Purine metabolism. Proteins placed by automatic annotation (unreviewed entries).

Member: purine-nucleoside phosphorylase (EC 2.4.2.1). Genes: BJ988_000084 (A0A7Z0DHK6)
  a purine 2'-deoxy-D-ribonucleoside + phosphate = a purine nucleobase + 2-deoxy-alpha-D-ribose 1-phosphate [RHEA:36431]
